EMBL GEMs Microbacterium aurum KACC 15219: Lipids
Organism: Microbacterium aurum KACC 15219
5 reactions and 4 genes.
The model file names no subsystems; reactions are grouped by the subsystem or pathway that their identifiers have in BiGG, VMH, KEGG or MetaCyc, so a group may be only a fragment of its pathway.

1. Acetyl CoA C acyltransferase  decanoyl CoA, EC 2.3.1.16
   Acetyl-CoA + Decanoyl CoA <=> 3-Oxododecanoyl-CoA + CoA  (cytosol)
   Genes: BOH66_RS01345

2. Acetyl CoA C acyltransferase  dodecanoyl CoA
   Acetyl-CoA + Dodecanoyl CoA n C120CoA <=> 3-Oxotetradecanoyl-CoA + CoA  (cytosol)
   Genes: BOH66_RS01345

3. Acyl CoA dehydrogenase  2 methylbutnoyl CoA, EC 1.3.99.2
   O2 + 2 2-Methylbutanoyl-CoA => 2 H2O + 2 Trans-2-Methylbut-2-enoyl-CoA  (cytosol)
   Genes: BOH66_RS10490 or WP_084201942.1

4. Acyl CoA dehydrogenase  decanoyl CoA, EC 1.1.1, 1.3.99.3
   NAD+ + Decanoyl CoA <=> Trans-Dec-2-enoyl-CoA + H+ + NADH  (cytosol)
   Genes: BOH66_RS02025

5. Acyl CoA dehydrogenase  dodecanoyl CoA
   NAD+ + Dodecanoyl CoA n C120CoA <=> H+ + NADH + Trans Dodec 2 enoyl CoA  (cytosol)
   Genes: BOH66_RS02025